AGORA2 Weissella koreensis KCTC 3621, a genome-scale metabolic model of Weissella koreensis KCTC 3621: subsystems with one or two reactions

Benzoate degradation
- 2-Hydroxymuconate ⇌ 4-Oxalocrotonate in the cytosol. 4-oxalocrotonate tautomerase (EC 5.3.2.6), encoded by JC2156_RS03860 or JC2156_RS04530.
- 2-Carboxy-2,5-dihydro-5-oxofuran-2-acetate + proton → 5-Oxo-4,5-dihydrofuran-2-acetate + Carbon dioxide in the cytosol. 4-carboxymuconolactone decarboxylase (EC 4.1.1.44), encoded by JC2156_RS08300.

Tryptophan metabolism
- 2 Acetyl-CoA ⇌ Acetoacetyl-CoA + Coenzyme A in the cytosol. Acetyl Coenzyme A C-Acetyltransferase (EC 2.3.1.9), encoded by JC2156_RS02915 or JC2156_RS02915.

Butanoate metabolism
- R R 2 3 Butanediol + Nicotinamide adenine dinucleotide ⇌ (R)-Acetoin + proton + Nicotinamide adenine dinucleotide - reduced in the cytosol. R R butanediol dehydrogenase (EC 1.1.1.4), encoded by JC2156_RS06575.
- (R)-Acetoin + Coenzyme A + Nicotinamide adenine dinucleotide ⇌ Acetaldehyde + Acetyl-CoA + proton + Nicotinamide adenine dinucleotide - reduced in the cytosol. acetoin dehydrogenase complex (EC 2.3.1.190), encoded by JC2156_RS02745 and JC2156_RS02750 and JC2156_RS02735 and unknown gene.

Glutathione metabolism
- L-cysteinylglycine + Water → L-cysteine + Glycine in the cytosol. Alanyl Aminopeptidase (Cys-Gly) (EC 3.4.11.1, 3.4.11.2, 3.4.11.23, 3.4.13.-, 3.4.13.18), encoded by JC2156_RS02275 or JC2156_RS01175.
- 2 Reduced glutathione + Nicotinamide adenine dinucleotide phosphate ⇌ Oxidized glutathione + proton + Nicotinamide adenine dinucleotide phosphate - reduced in the cytosol. glutathione disulfide reductase (EC 1.8.1.7), no gene assigned.

Vitamin B6 metabolism
- D-Erythrose 4-phosphate + Water + Nicotinamide adenine dinucleotide ⇌ 4-Phospho-D-erythronate + 2 proton + Nicotinamide adenine dinucleotide - reduced in the cytosol. Erythrose 4-phosphate dehydrogenase (EC 1.2.1.72), encoded by JC2156_RS01565.
- Glyceraldehyde 3-phosphate + L-glutamine + D-ribulose 5-phosphate(2-) → L-glutamate + 3 Water + proton + hydrogenphosphate + Pyridoxal 5-phosphate in the cytosol. Pyridoxine biosynthesis glutamine amidotransferase (EC 2.4.2.-), no gene assigned.

Drug metabolism
- 5-Fluorocytosine + Water + proton → 5-Fluorouracil + Ammonium in the cytosol. Cytosine Deaminase (5-Fluorocytosine), encoded by 1123721.3.249.peg.

Heparan sulfate degradation
- Water + Lactulose → D-Fructose + D-Galactose in the cytosol. B-galactosidase (Lactulose), encoded by 1123721.3.1297_14.peg.

Glutamate metabolism
- D-Glutamate ⇌ L-glutamate in the cytosol. glutamate racemase (EC 5.1.1.3), encoded by JC2156_RS02370.
- ATP + L-glutamate + Ammonium → ADP + L-glutamine + proton + hydrogenphosphate in the cytosol. Glutamine Synthetase (EC 6.3.1.2), encoded by JC2156_RS01010.

tRNA Charging
- ATP + L-glutamate + tRNA (Glu) → AMP + L-Glutamyl-tRNA(Glu) + Diphosphate in the cytosol. Glutamyl-tRNA synthetase (EC 6.1.1.17), encoded by JC2156_RS00930.

Lysine metabolism
- L-2-Amino-6-oxopimelate → Water + proton + 2,3,4,5-Tetrahydrodipicolinate in the cytosol. L-2-Amino-6-oxopimelate conversion to 2,3,4,5-Tetrahydrodipicolinate (spontaneous), no gene assigned.

Oxidative phosphorylation
- Water + Diphosphate → proton + 2 hydrogenphosphate in the cytosol. Inorganic Diphosphatase (EC 3.6.1.1), encoded by JC2156_RS04290 or JC2156_RS03620.

Propanoate metabolism
- hydrogenphosphate + Propanoyl-CoA → Coenzyme A + Propanoyl phosphate in the cytosol. Phosphate acetyltransferase (EC 2.3.1.8), encoded by JC2156_RS06530.
- ADP + Propanoyl phosphate ⇌ ATP + Propionate in the cytosol. Propionate kinase (EC 2.7.2.1), encoded by JC2156_RS03815 or JC2156_RS04485 or JC2156_RS01020.

Lipoate metabolism
- ATP + Lipoate ⇌ lipoyl-AMP(1-) + Diphosphate in the cytosol. RE1944 (EC 2.3.1.65), encoded by JC2156_RS02730.

Lipopolysaccharide biosynthesis
- dTDP-4-dehydro-6-deoxy-L-mannose(2-) + proton + Nicotinamide adenine dinucleotide phosphate - reduced ⇌ dTDP-L-rhamnose + Nicotinamide adenine dinucleotide phosphate in the cytosol. dTDP-4-dehydrorhamnose reductase, reversible (EC 1.1.1.133), encoded by JC2156_RS06910.

Nucleotide sugar metabolism
- dTDP-glucose(2-) → dTDP-4-dehydro-6-deoxy-alpha-D-glucose(2-) + Water in the cytosol. DTDPglucose 4, 6-Dehydratase (EC 4.2.1.46), encoded by JC2156_RS06915.

ROS detoxification
- Hydrogen peroxide + Reduced thioredoxin → 2 Water + Oxidized thioredoxin in the cytosol. hydrogen peroxide reductase (thioredoxin) (EC 1.11.1.7), encoded by JC2156_RS00145 or JC2156_RS00255 or JC2156_RS08145.

Sulfur metabolism
- proton + Nicotinamide adenine dinucleotide phosphate - reduced + Oxidized thioredoxin ⇌ Nicotinamide adenine dinucleotide phosphate + Reduced thioredoxin in the cytosol. Thioredoxin reductase (EC 1.8.1.9), encoded by JC2156_RS00135 or JC2156_RS08135 or JC2156_RS01510 or JC2156_RS06815.

Glyoxylate and dicarboxylate metabolism
- 2-Hydroxy-3-oxopropanoate + proton + Nicotinamide adenine dinucleotide - reduced → D-glycerate + Nicotinamide adenine dinucleotide in the cytosol. tartronate semialdehyde reductase irreversible, encoded by JC2156_RS06200.
- 2-Hydroxy-3-oxopropanoate + proton + Nicotinamide adenine dinucleotide phosphate - reduced ⇌ D-glycerate + Nicotinamide adenine dinucleotide phosphate in the cytosol. tartronate semialdehyde reductase, NADP (EC 1.1.1.60), encoded by JC2156_RS06200.

Tyrosine metabolism
- 2-Oxoglutarate + L-tyrosine ⇌ 3-(4-hydroxyphenyl)pyruvate + L-glutamate in the cytosol. Tyrosine Transaminase (EC 2.6.1.1, 2.6.1.5, 2.6.1.57, 2.6.1.9), encoded by JC2156_RS01725.

Unassigned
- ATP + D-glycerate → 3-Phospho-D-glycerate + ADP + proton in the cytosol. ATP:(R)-Glycerate 3-Phosphotransferase Ec:2.7.1.31, encoded by JC2156_RS06580.